Glycolysis/gluconeogenesis in Desulfovibrio desulfuricans subsp desulfuricans DSM 642
Subsystem of AGORA2 Desulfovibrio desulfuricans subsp desulfuricans DSM 642, a genome-scale metabolic model of Desulfovibrio desulfuricans subsp desulfuricans DSM 642, version 2.01. It holds 24 reactions and 30 genes.

1. Acetyl Coenzyme A Synthetase (ACS), EC 6.2.1.1
   Acetate + ATP + CoA → Acetyl-CoA + AMP + Diphosphate  (cytosol)
   Genes: g.207114.CDS.546
   Rhea 23179; KEGG R00235; MetaNetX MNXR95413

2. pyruvate dehydrogenase (dihydrolipoamide) reversible (PDHbr), EC 2.3.1.12
   S-Acetyldihydrolipoamide + CoA ⇌ Acetyl-CoA + dihydrolipoamide  (cytosol)
   Genes: g.207114.CDS.2999 or g.207114.CDS.2983
   MetaNetX MNXR55828

3. pyruvate dehydrogenase (dihydrolipoamide dehydrogenase) (PDHc), EC 1.8.1.4
   dihydrolipoamide + NAD+ → H+ + lipoamide + NADH  (cytosol)
   Genes: (g.207114.CDS.3059 or g.207114.CDS.3039) or g.207114.CDS.1642
   MetaNetX MNXR55548

4. alcohol dehydrogenase (ethanol) (ALCD2x), EC 1.1.1.1, 1.1.1.71
   Ethanol + NAD+ ⇌ Acetaldehyde + H+ + NADH  (cytosol)
   Genes: (g.207114.CDS.2181 or g.207114.CDS.2309) or (g.207114.CDS.2181 or g.207114.CDS.2309)
   Rhea 25293; KEGG R00754; MetaNetX MNXR95725

5. Enolase (ENO), EC 4.2.1.11
   D-Glycerate 2-phosphate ⇌ H2O + Phosphoenolpyruvate  (cytosol)
   Genes: g.207114.CDS.1465
   Rhea 10167; KEGG R00658; MetaNetX MNXR97932

6. Pyruvate Kinase (PYK), EC 2.7.1.40
   ADP + H+ + Phosphoenolpyruvate → ATP + Pyruvate  (cytosol)
   Genes: g.207114.CDS.2352
   Rhea 18160; KEGG R00200; MetaNetX MNXR103371

7. L-Lactate Dehydrogenase (LDH_L), EC 1.1.1.27
   L-lactate + NAD+ ⇌ H+ + NADH + Pyruvate  (cytosol)
   Rhea 23447; KEGG R00703; MetaNetX MNXR101040

8. phosphoenolpyruvate synthase (PPS), EC 2.7.9.2
   ATP + H2O + Pyruvate → AMP + 2 H+ + Phosphoenolpyruvate + phosphate  (cytosol)
   Genes: g.207114.CDS.1239 or g.207114.CDS.1946 or g.207114.CDS.2082
   MetaNetX MNXR4414

9. Hexokinase (D-Glucose:ATP) (HEX1), EC 2.7.1.1, 2.7.1.2
   ATP + D-glucose → ADP + D-Glucose 6-phosphate + H+  (cytosol)
   Genes: g.207114.CDS.2674
   Rhea 17828; KEGG R00299; MetaNetX MNXR100612

10. alpha-D-Glucose 6-phosphate ketol-isomerase (G6PI), EC 5.3.1.9
   D-Glucose 6-phosphate ⇌ beta-D-glucose 6-phosphate  (cytosol)
   Genes: g.207114.CDS.1705
   MetaNetX MNXR69084

11. beta-D-Glucose 6-phosphate ketol-isomerase (G6PI3), EC 5.3.1.9
   beta-D-glucose 6-phosphate ⇌ D-Fructose 6-phosphate  (cytosol)
   Genes: g.207114.CDS.1705
   MetaNetX MNXR82946

12. Phosphofructokinase (PFK), EC 2.7.1.11
   ATP + D-Fructose 6-phosphate → ADP + D-Fructose 1,6-bisphosphate + H+  (cytosol)
   MetaNetX MNXR102507

13. Fructose-Bisphosphate Aldolase (FBA), EC 4.1.2.13
   D-Fructose 1,6-bisphosphate ⇌ Dihydroxyacetone phosphate + Glyceraldehyde 3-phosphate  (cytosol)
   Genes: g.207114.CDS.1261
   Rhea 14732; KEGG R01068; MetaNetX MNXR99459

14. Triose-Phosphate Isomerase (TPI), EC 5.3.1.1
   Dihydroxyacetone phosphate ⇌ Glyceraldehyde 3-phosphate  (cytosol)
   Genes: g.207114.CDS.2338
   KEGG R01015; MetaNetX MNXR104918

15. Glyceraldehyde-3-Phosphate Dehydrogenase (GAPD), EC 1.2.1.12, 1.2.1.59
   Glyceraldehyde 3-phosphate + NAD+ + phosphate ⇌ 3-Phospho-D-glyceroyl phosphate + H+ + NADH  (cytosol)
   Genes: g.207114.CDS.1327 or g.207114.CDS.2518
   Rhea 10303; KEGG R01061; MetaNetX MNXR100040

16. Diphosphoglyceromutase (DPGM), EC 5.4.2.4
   3-Phospho-D-glyceroyl phosphate ⇌ 2,3-bisphosphonato-D-glycerate(5-) + H+  (cytosol)
   Genes: g.207114.CDS.841
   MetaNetX MNXR97765

17. Phosphoglycerate Kinase (PGK), EC 2.7.2.3
   3-Phospho-D-glycerate + ATP ⇌ 3-Phospho-D-glyceroyl phosphate + ADP  (cytosol)
   Genes: g.207114.CDS.203 or g.207114.CDS.2454
   Rhea 14804; KEGG R01512; MetaNetX MNXR102538

18. Fructose-Bisphosphatase (FBP), EC 3.1.3.11
   D-Fructose 1,6-bisphosphate + H2O → D-Fructose 6-phosphate + phosphate  (cytosol)
   Genes: g.207114.CDS.890 or g.207114.CDS.1535 or (g.207114.CDS.651 or g.207114.CDS.94)
   MetaNetX MNXR99465

19. Pyrophosphate--fructose 6-phosphate 1-phosphotransferase, beta subunit (EC 2.7.1.90) (PFK(ppi))
   D-Fructose 6-phosphate + Diphosphate → D-Fructose 1,6-bisphosphate + H+ + phosphate  (cytosol)
   Genes: g.207114.CDS.1466
   MetaNetX MNXR83628

20. Glucose-6-Phosphate Isomerase (PGI), EC 5.3.1.9
   D-Glucose 6-phosphate ⇌ D-Fructose 6-phosphate  (cytosol)
   Genes: g.207114.CDS.1705
   MetaNetX MNXR102535

21. Phosphoglucomutase (PGMT), EC 5.4.2.2, 5.4.2.5, 5.4.2.8
   D-Glucose 1-phosphate ⇌ D-Glucose 6-phosphate  (cytosol)
   Genes: g.207114.CDS.1473
   KEGG R08639; MetaNetX MNXR102548

22. ATPD-glucose 6-phosphotransferase (HEXb), EC 2.7.1.1
   ATP + beta D-glucose → ADP + beta-D-glucose 6-phosphate + H+  (cytosol)
   Genes: g.207114.CDS.2674
   MetaNetX MNXR5673

23. Phosphoenolpyruvate Carboxykinase (GTP) (PEPCK), EC 4.1.1.32
   GTP + Oxaloacetate → CO2 + GDP + Phosphoenolpyruvate  (cytosol)
   Genes: g.207114.CDS.2882
   MetaNetX MNXR69652

24. Phosphoglycerate Mutase (PGM), EC 5.4.2.1, 5.4.2.11, 5.4.2.12
   D-Glycerate 2-phosphate ⇌ 3-Phospho-D-glycerate  (cytosol)
   Genes: g.207114.CDS.2408
   Rhea 15904; KEGG R01518; MetaNetX MNXR102547